RNA processing > mRNA silencing
Carica papaya, MapMan bin assignment (PLAZA 5.0)

Identifier: 16.9
Parent bin: RNA processing
Child terms with annotated genes: RNA processing > mRNA silencing > transacting siRNA pathway (6); RNA processing > mRNA silencing > miRNA pathway (17); RNA processing > mRNA silencing > miRNA/siRNA methyltransferase (HEN1) (1)

RNA processing > mRNA silencing > transacting siRNA pathway (6):
Cpa.g.sc10.115, Cpa.g.sc117.8, Cpa.g.sc12.176, Cpa.g.sc161.9, Cpa.g.sc397.1, Cpa.g.sc76.2

RNA processing > mRNA silencing > miRNA pathway (17):
- Cpa.g.sc19.271
- Cpa.g.sc117.32
- Cpa.g.sc75.90
- Cpa.g.sc62.44
- Cpa.g.sc97.43
- Cpa.g.sc131.35
- Cpa.g.sc5.107
- Cpa.g.sc44.130
- Cpa.g.c29936.3
- Cpa.g.sc131.32
- Cpa.g.sc18.161
- Cpa.g.sc30.44
- Cpa.g.sc6.387
- Cpa.g.sc57.74
- Cpa.g.sc55.98
- Cpa.g.sc13.78
- Cpa.g.sc103.67

RNA processing > mRNA silencing > miRNA/siRNA methyltransferase (HEN1) (1):
Cpa.g.sc166.41
